# RNA processing > pre-mRNA splicing > U12-type-intron-specific minor spliceosome

Organism: Oryza brachyantha
Source: MapMan bin assignment (PLAZA 5.0)

RNA processing > pre-mRNA splicing > U12-type-intron-specific minor spliceosome > U11 small nuclear ribonucleoprotein particle (snRNP) (3):
- OB09G22870
- OB01G18170
- LOC102701910 (U11/U12 small nuclear ribonucleoprotein 48 kDa protein)

RNA processing > pre-mRNA splicing > U12-type-intron-specific minor spliceosome > U11/U12 small nuclear ribonucleoprotein particle (snRNP) (4):
LOC102700518, LOC102717656, OB03G25650, LOC102699341

RNA processing > pre-mRNA splicing > U12-type-intron-specific minor spliceosome > splicing factor (RGH3) (1):
- OB02G28190

RNA processing > pre-mRNA splicing > U12-type-intron-specific minor spliceosome > splicing factor (RBM48) (1):
- LOC102722696 (RNA-binding protein 48-like)

Identifier: 16.2.4
Parent bin: RNA processing > pre-mRNA splicing
Child terms with annotated genes: RNA processing > pre-mRNA splicing > U12-type-intron-specific minor spliceosome > U11 small nuclear ribonucleoprotein particle (snRNP) (3); RNA processing > pre-mRNA splicing > U12-type-intron-specific minor spliceosome > U11/U12 small nuclear ribonucleoprotein particle (snRNP) (4); RNA processing > pre-mRNA splicing > U12-type-intron-specific minor spliceosome > splicing factor (RGH3) (1); RNA processing > pre-mRNA splicing > U12-type-intron-specific minor spliceosome > splicing factor (RBM48) (1)
